Organism: Arabidopsis lyrata
Source: AlyrataCyc enzyme list, placed on PMN pathways by enzyme name (computationally predicted pathway/genome database)

Steps:
1. ATP + CMP <=> ADP + CDP (EC 2.7.4.14, 2.7.4.25)
   enzyme: CMP kinase, encoded by AL6G38350, AL5G42390, AL7G27860
2. ATP + CDP => ADP + CTP (EC 2.7.4.6)
   no enzyme is linked to this step in the database

Genes (3): AL6G38350, AL5G42390, AL7G27860

Pathway name: CMP phosphorylation

Identifier: PWY-7205
Pathway class: Pyrimidine Nucleotide Salvage
Part of: superpathway of pyrimidine ribonucleosides salvage
Linked pathways: CMP -> pyrimidine ribonucleosides salvage I
Evidence in the reference record: experimental
